Organism: Oryza meridionalis. Proteins placed by automatic annotation (unreviewed entries).

Member: protochlorophyllide reductase (EC 1.3.1.33). Genes: OMERI10G11270 (A0A0E0EZF9)
  chlorophyllide a + NADP(+) = protochlorophyllide a + NADPH + H(+) [RHEA:11132]
Member: magnesium chelatase (EC 6.6.1.1). Genes: OMERI03G21080 (A0A0E0D2T4), OMERI03G35330 (A0A0E0D8L6)
  protoporphyrin IX + Mg(2+) + ATP + H2O = Mg-protoporphyrin IX + ADP + phosphate + 3 H(+) [RHEA:13961]
Member: glutamate-1-semialdehyde 2,1-aminomutase (EC 5.4.3.8). Genes: OMERI06G13660 (A0A0E0E0X6)
  (S)-4-amino-5-oxopentanoate = 5-aminolevulinate [RHEA:14265]
Member: magnesium-protoporphyrin IX monomethyl ester (oxidative) cyclase (EC 1.14.13.81). Genes: OMERI01G11320 (A0A0E0C0S8)
  Mg-protoporphyrin IX 13-monomethyl ester + 3 NADPH + 3 O2 + 2 H(+) = 3,8-divinyl protochlorophyllide a + 3 NADP(+) + 5 H2O [RHEA:33235]
Other members. Genes: OMERI05G14310 (A0A0E0DRE0), OMERI07G14680 (A0A0E0ECS8)

Pathway: chlorophyll biosynthesis (porphyrin-containing compound metabolism) in Oryza meridionalis.
